Organism: Brevibacillus nitrificans. Proteins placed by automatic annotation (unreviewed entries).

Member: coproporphyrinogen III oxidase (coproporphyrin-forming) (EC 1.3.3.15). Genes: hemY (EDM59_17605, A0A3M8D863)
  coproporphyrinogen III + 3 O2 = coproporphyrin III + 3 H2O2 [RHEA:43436]
Member: coproporphyrin ferrochelatase (EC 4.99.1.9). Genes: hemH (EDM59_17600, A0A3M8D9H7)
  Fe-coproporphyrin III + 2 H(+) = coproporphyrin III + Fe(2+) [RHEA:49572]

Pathway: protoheme biosynthesis (porphyrin-containing compound metabolism) in Brevibacillus nitrificans.
